Pentose and glucuronate interconversions - Haloferax gibbonsii
KEGG pathway hgi00040
Organism: Haloferax gibbonsii (Prokaryotes > Archaea > Methanobacteriota > Haloferax)
Genes are placed on KEGG's reference pathway by orthology. The organism may not use every step.
Only part of this genome's gene assignments is listed here.
Class: Metabolism > Carbohydrate metabolism

[Reactions]
UDP-glucose <=> UDP-glucuronate. UDP-glucose + H2O + 2 NAD+ <=> UDP-glucuronate + 2 NADH + 2 H+ (R00286, EC 1.1.1.22). Catalysed by UDPglucose 6-dehydrogenase: ABY42_10475.
Xylitol <=> D-Xylulose. Xylitol + NAD+ <=> D-Xylulose + NADH + H+ (R01896, EC 1.1.1.14). Catalysed by L-iditol 2-dehydrogenase: ABY42_02845, ABY42_10340, ABY42_15570, ABY42_15980, ABY42_16430.
Pectin => Pectate. Pectin + n H2O <=> n Methanol + Pectate (R02362, EC 3.1.1.11). Catalysed by pectinesterase: ABY42_09130.
Digalacturonate => D-Galacturonate. Digalacturonate + H2O <=> 2 D-Galacturonate (R07413, EC 3.2.1.67). Catalysed by galacturan 1,4-alpha-galacturonidase: ABY42_15275.
D-Mannonate <=> 2-Dehydro-3-deoxy-D-gluconate. D-Mannonate <=> 2-Dehydro-3-deoxy-D-gluconate + H2O (R05606, EC 4.2.1.8). Catalysed by mannonate dehydratase: ABY42_16455.
D-Altronate => 2-Dehydro-3-deoxy-D-gluconate. D-Altronate <=> 2-Dehydro-3-deoxy-D-gluconate + H2O (R01540, EC 4.2.1.7). Catalysed by altronate dehydratase small subunit: ABY42_15245; altronate dehydratase large subunit: ABY42_15240, ABY42_15250.
D-Xylose => D-Xylonolactone. D-Xylose + NAD+ <=> D-Xylonolactone + NADH + H+ (R01429, EC 1.1.1.121, 1.1.1.175). Catalysed by D-xylose 1-dehydrogenase (NADP+, D-xylono-1,5-lactone-forming): ABY42_15590.
D-Xylonate <=> 2-Dehydro-3-deoxy-D-xylonate. D-Xylonate <=> 2-Dehydro-3-deoxy-D-xylonate + H2O (R02429, EC 4.2.1.82). Catalysed by D-xylonate dehydratase: ABY42_15635.
2-Dehydro-3-deoxy-D-xylonate => 2,5-Dioxopentanoate. 2-Dehydro-3-deoxy-D-xylonate <=> 2,5-Dioxopentanoate + H2O (R09186, EC 4.2.1.141). Catalysed by 2-dehydro-3-deoxy-D-arabinonate dehydratase: ABY42_15580, ABY42_16735.
2,5-Dioxopentanoate => 2-Oxoglutarate. 2,5-Dioxopentanoate + NADP+ + H2O <=> 2-Oxoglutarate + NADPH + H+ (R00264, EC 1.2.1.26). Catalysed by 2,5-dioxopentanoate dehydrogenase: ABY42_15640, ABY42_15950, ABY42_18660.
D-Xylose => D-Xylonolactone. D-Xylose + NADP+ <=> D-Xylonolactone + NADPH + H+ (R01430, EC 1.1.1.179). Catalysed by D-xylose 1-dehydrogenase (NADP+, D-xylono-1,5-lactone-forming): ABY42_15590.
D-Xylose => D-Xylono-1,4-lactone. D-Xylose + NADP+ <=> D-Xylono-1,4-lactone + NADPH + H+ (R12643, EC 1.1.1.424). Catalysed by D-xylose 1-dehydrogenase (NADP+, D-xylono-1,4-lactone-forming): ABY42_15585.
D-Xylono-1,4-lactone => D-Xylonate. D-Xylono-1,4-lactone + H2O <=> D-Xylonate (R02428, EC 3.1.1.68). Catalysed by D-xylono/L-arabinono-1,4-lactonase: ABY42_15595.
4-Deoxy-L-threo-hex-4-enopyranuronate <=> 5-Dehydro-4-deoxy-D-glucuronate (R13196, EC 4.2.99.25). Catalysed by unsaturated pyranuronate lyase: ABY42_12965.
